XMP biosynthesis via de novo pathway in Mucilaginibacter gotjawali

Class: Purine metabolism. Proteins placed by automatic annotation (unreviewed entries).

Sub-pathway: XMP from IMP
Step 1 of 1: IMP dehydrogenase (EC 1.1.1.205). Genes: guaB (MgSA37_03179, A0A0X8X7R9)
  IMP + NAD(+) + H2O = XMP + NADH + H(+) [RHEA:11708]

Not placed at a step:
Other members. Genes: guaB (FHS11_002718, A0A839SDG8)
